EMBL GEMs Helicobacter mustelae 12198: Pyruvate metabolism
Organism: Helicobacter mustelae 12198
5 reactions and 3 genes.
The model file names no subsystems; reactions are grouped by the subsystem or pathway that their identifiers have in BiGG, VMH, KEGG or MetaCyc, so a group may be only a fragment of its pathway.

1. Acetate kinase (ACKr), EC 2.7.2.15
   Acetate + ATP <-> Acetyl phosphate + ADP  (cytosol)
   Genes: WP_013022399.1

2. Phosphotransacetylase (PTAr), EC 2.3.1.8
   Acetyl-CoA + Phosphate <-> Acetyl phosphate + CoA  (cytosol)
   Genes: WP_013022398.1

3. Oxaloacetate decarboxylase (OAADC), EC 4.1.1.3
   H+ + Oxaloacetate -> CO2 + Pyruvate  (cytosol)
   Genes: WP_013022841.1

4. Pyruvate Oxidase (2) (POX2)
   H+ + H2O + 1.5 O2 + Phosphate + Pyruvate -> Acetyl phosphate + CO2 + 2 Hydrogen peroxide  (cytosol)

5. Succinyl-CoA:acetate CoA transferase (SUCOAACTr), EC 2.8.3.18
   Acetate + Succinyl-CoA <-> Acetyl-CoA + Succinate  (cytosol)

Genes: WP_013022399.1, WP_013022841.1, WP_013022398.1